S-adenosyl-L-methionine biosynthesis in Actinotalea bogoriensis 69B4 = DSM 16987

Class: Amino-acid biosynthesis. Proteins placed by automatic annotation (unreviewed entries).

Sub-pathway: S-adenosyl-L-methionine from L-methionine
Step 1 of 1: methionine adenosyltransferase (EC 2.5.1.6). Genes: metK (N869_00610, A0A0A0C4I9)
  L-methionine + ATP + H2O = S-adenosyl-L-methionine + phosphate + diphosphate [RHEA:21080]
